Two-component system - Okeanomitos corallinicola
KEGG pathway ocf02020
Organism: Okeanomitos corallinicola (Prokaryotes > Bacteria > Cyanobacteriota > Okeanomitos)
The steps and any description are KEGG's general ones. This genome's genes are matched to them by orthology.
Only part of this genome's gene assignments is listed here.
Class: Environmental Information Processing > Signal transduction

Two-component signal transduction systems enable bacteria to sense, respond, and adapt to changes in their environment or in their intracellular state. Each two-component system consists of a sensor protein-histidine kinase (HK) and a response regulator (RR). In the prototypical two-component pathway, the sensor HK phosphorylates its own conserved His residue in response to a signal(s) in the environment. Subsequently, the phosphoryl group of HK is transferred onto a specific Asp residue on the RR. The activated RR can then effect changes in cellular physiology, often by regulating gene expression. Two-component pathways thus often enable cells to sense and respond to stimuli by inducing changes in transcription.

Interactions and regulation (reference wiring, genes placed by orthology):
* Key: -> activation, -| inhibition, => induced expression, =| repressed expression, --- binding, -+- dissociation, ..> indirect effect, -/- lost interaction, ... state change.
* WJM97_05370 [pixJ] -> WJM97_06680 [pixG] (phosphorylation)

Genes:
* cydB (WJM97_21730): cytochrome bd ubiquinol oxidase subunit II [K00426; EC 7.1.1.7]
* kdpA (WJM97_15770): potassium-transporting ATPase potassium-binding subunit [K01546]
* kdpB (WJM97_15775): potassium-transporting ATPase ATP-binding subunit [K01547; EC 7.2.2.6]
* kdpC (WJM97_15780): potassium-transporting ATPase KdpC subunit [K01548]
* wecB (WJM97_04790): UDP-N-acetylglucosamine 2-epimerase (non-hydrolysing) [K01791; EC 5.1.3.14]
* glnA (WJM97_03970): glutamine synthetase [K01915; EC 6.3.1.2]
* dnaA (WJM97_21625): chromosomal replication initiator protein [K02313]
* WJM97_06680: response regulator [K11522]
* WJM97_05370: GAF domain-containing protein [K11525]
